EMBL GEMs Defluviitalea phaphyphila Alg1: Nucleotide Salvage Pathway
Organism: Defluviitalea phaphyphila Alg1
92 reactions and 51 genes.
The model file names no subsystems; reactions are grouped by the subsystem or pathway that their identifiers have in BiGG, VMH, KEGG or MetaCyc, so a group may be only a fragment of its pathway.

1. Adenylate kinase (ADK1), EC 2.7.4.3
   AMP + ATP <-> 2 ADP  (cytosol)
   Genes: WP_058485946.1

2. Adentylate kinase (GTP) (ADK3), EC 2.7.4.4
   AMP + GTP <-> ADP + GDP  (cytosol)
   Genes: WP_058485946.1

3. Adenylate cyclase (ADNCYC), EC 4.6.1.1
   ATP -> CAMP + Diphosphate  (cytosol)

4. 3',5'-cyclic-nucleotide phosphodiesterase (PDE1), EC 3.1.4.53
   CAMP + H2O -> AMP + H+  (cytosol)
   Genes: WP_084757941.1

5. Ap4A synthetase (AP4AS), EC 2.7.7
   2 ATP + H+ -> P1,P4-Bis(5'-adenosyl) tetraphosphate + Diphosphate  (cytosol)
   Genes: WP_058486493.1

6. Ap4A hydrolase (AP4AH), EC 3.6.1.41
   P1,P4-Bis(5'-adenosyl) tetraphosphate + H2O -> 2 ADP + 2 H+  (cytosol)
   Genes: WP_058485909.1 or WP_058486251.1

7. ATP amine hydrolysis (spontaneous) (ATPHs), EC 3.5.4.18
   ATP + H+ + H2O -> ITP + Ammonium  (cytosol)
   Genes: none (spontaneous)

8. Adentylate kinase (ITP) (ADK4)
   AMP + ITP <-> ADP + IDP  (cytosol)
   Genes: WP_058485946.1

9. Nucleoside-triphosphatase (ITP) (NTP10), EC 3.6.1.5
   H2O + ITP -> H+ + IDP + Phosphate  (cytosol)
   Genes: WP_058485319.1

10. Nucleoside triphosphate pyrophosphorylase (itp) (NTPP9), EC 3.6.1.8
   H2O + ITP -> H+ + IMP + Diphosphate  (cytosol)
   Genes: WP_058486508.1 or WP_058486563.1

11. 5'-nucleotidase (IMP) (NTD11), EC 3.1.3.5
   H2O + IMP -> Inosine + Phosphate  (cytosol)
   Genes: WP_084757883.1

12. Inosine hydrolase (INSH), EC 3.2.2.8
   H2O + Inosine -> Hypoxanthine + D-Ribose  (cytosol)
   Genes: WP_058486540.1

13. Hypoxanthine dehydrogenase (HXAND), EC 1.17.1.4
   H2O + Hypoxanthine + NAD+ -> H+ + NADH + Xanthine  (cytosol)
   Genes: WP_058484962.1 or (WP_058484970.1 and WP_058484971.1 and WP_058485031.1)

14. Purine-nucleoside phosphorylase (Xanthosine) (PUNP7), EC 2.4.2.1
   Phosphate + Xanthosine <-> Alpha-D-Ribose 1-phosphate + Xanthine  (cytosol)
   Genes: WP_058485419.1 or WP_058486412.1

15. Purine-nucleoside phosphorylase (Adenosine) (PUNP1), EC 2.4.2.1
   Adenosine + Phosphate <-> Adenine + Alpha-D-Ribose 1-phosphate  (cytosol)
   Genes: WP_058485419.1 or WP_058486412.1

16. Adenine deaminase (ADD), EC 3.5.4.2
   Adenine + H+ + H2O -> Hypoxanthine + Ammonium  (cytosol)
   Genes: WP_058484967.1

17. Hypoxanthine phosphoribosyltransferase (Hypoxanthine) (HXPRT), EC 2.4.2.8
   Hypoxanthine + 5-Phospho-alpha-D-ribose 1-diphosphate -> IMP + Diphosphate  (cytosol)
   Genes: WP_058485709.1

18. Purine-nucleoside phosphorylase (Inosine) (PUNP5), EC 2.4.2.15
   Inosine + Phosphate <-> Hypoxanthine + Alpha-D-Ribose 1-phosphate  (cytosol)
   Genes: WP_058485419.1 or WP_058486412.1

19. Purine-nucleoside phosphorylase (Deoxyinosine) (PUNP6), EC 2.4.2.4
   Deoxyinosine + Phosphate <-> 2-Deoxy-D-ribose 1-phosphate + Hypoxanthine  (cytosol)
   Genes: WP_058485419.1 or WP_058486412.1

20. Deoxyuridine phosphorylase (DURIPP), EC 2.4.2.4
   Deoxyuridine + Phosphate <-> 2-Deoxy-D-ribose 1-phosphate + Uracil  (cytosol)
   Genes: WP_058485419.1 or WP_058485420.1

21. Purine-nucleoside phosphorylase (Deoxyadenosine) (PUNP2), EC 2.4.2.1
   Deoxyadenosine + Phosphate <-> 2-Deoxy-D-ribose 1-phosphate + Adenine  (cytosol)
   Genes: WP_058485419.1 or WP_058486412.1

22. Purine-nucleoside phosphorylase (Deoxyguanosine) (PUNP4), EC 2.4.2.4
   Deoxyguanosine + Phosphate <-> 2-Deoxy-D-ribose 1-phosphate + Guanine  (cytosol)
   Genes: WP_058485419.1 or WP_058486412.1

23. Thymidine phosphorylase (TMDPP), EC 2.4.2.4
   Phosphate + Thymidine <-> 2-Deoxy-D-ribose 1-phosphate + Thymine  (cytosol)
   Genes: WP_058485420.1

24. Guanine deaminase (GUAD), EC 3.5.4.3
   Guanine + H+ + H2O -> Ammonium + Xanthine  (cytosol)
   Genes: WP_058484960.1

25. Xanthine dehydrogenase (XAND), EC 1.17.1.4
   H2O + NAD+ + Xanthine -> H+ + NADH + Urate  (cytosol)
   Genes: WP_058484962.1 or (WP_058484970.1 and WP_058484971.1 and WP_058485031.1)

26. Xanthine phosphoribosyltransferase (XPPT), EC 2.4.2.8
   5-Phospho-alpha-D-ribose 1-diphosphate + Xanthine -> Diphosphate + Xanthosine 5'-phosphate  (cytosol)
   Genes: WP_058486515.1

27. 5'-nucleotidase (XMP) (NTD10), EC 3.1.3.5
   H2O + Xanthosine 5'-phosphate -> Phosphate + Xanthosine  (cytosol)
   Genes: WP_084757883.1

28. Guanine phosphoribosyltransferase (GUAPRT), EC 2.4.2.8
   Guanine + 5-Phospho-alpha-D-ribose 1-diphosphate -> GMP + Diphosphate  (cytosol)
   Genes: WP_058485709.1

29. Guanylate kinase (GMP:ATP) (GK1), EC 2.7.4.8
   ATP + GMP <-> ADP + GDP  (cytosol)
   Genes: WP_058485307.1

30. 5'-nucleotidase (GMP) (NTD9), EC 3.1.3.5
   GMP + H2O -> Guanosine + Phosphate  (cytosol)
   Genes: WP_084757883.1

31. Purine-nucleoside phosphorylase (Guanosine) (PUNP3), EC 2.4.2.15
   Guanosine + Phosphate <-> Guanine + Alpha-D-Ribose 1-phosphate  (cytosol)
   Genes: WP_058485419.1 or WP_058486412.1

32. Pyrimidine-nucleoside phosphorylase (uracil) (PYNP2r), EC 2.4.2.3
   Phosphate + Uridine <-> Alpha-D-Ribose 1-phosphate + Uracil  (cytosol)
   Genes: WP_058485420.1

33. Dihydrouracil dehydrogenase (NAD) (DURADx), EC 1.3.1.1
   5,6-dihydrouracil + NAD+ <-> H+ + NADH + Uracil  (cytosol)

34. Uracil phosphoribosyltransferase (UPPRT), EC 2.4.2.9
   5-Phospho-alpha-D-ribose 1-diphosphate + Uracil -> Diphosphate + UMP  (cytosol)
   Genes: WP_058485015.1 or WP_058485448.1

35. 5'-nucleotidase (UMP) (NTD2), EC 3.1.3.5
   H2O + UMP -> Phosphate + Uridine  (cytosol)
   Genes: WP_058487013.1 or WP_084757883.1

36. Uridine kinase  ATPUridine (URIK1), EC 2.7.1.48
   ATP + Uridine -> ADP + H+ + UMP  (cytosol)
   Genes: WP_058485092.1 or WP_058486357.1

37. UMP kinase (UMPK), EC 2.7.4.4
   ATP + UMP <-> ADP + UDP  (cytosol)
   Genes: WP_058485185.1 or WP_058485437.1

38. Uridine kinase (GTP:Uridine) (URIK2), EC 2.7.1.48
   GTP + Uridine -> GDP + H+ + UMP  (cytosol)
   Genes: WP_058485092.1 or WP_058486357.1

39. Cytosine deaminase (CSND), EC 3.5.4.1
   Cytosine + H+ + H2O -> Ammonium + Uracil  (cytosol)
   Genes: WP_058484979.1

40. Cytidylate kinase (CMP) (CYTK1), EC 2.7.4.25
   ATP + CMP <-> ADP + CDP  (cytosol)
   Genes: WP_058485437.1

41. Ribonucleoside-diphosphate reductase (CDP) (RNDR3), EC 1.17.4.1
   CDP + Reduced thioredoxin -> DCDP + H2O + Oxidized thioredoxin  (cytosol)
   Genes: WP_058485801.1 or WP_058485832.1

42. Cytidylate kinase (dCMP) (CYTK2), EC 2.7.4.25
   ATP + DCMP <-> ADP + DCDP  (cytosol)
   Genes: WP_058485437.1

43. Diguanylate cyclase (DGUNC)
   2 GTP -> 2 Diphosphate + Cyclic diguanosine monophosphate  (cytosol)
   Genes: WP_058484866.1 or WP_058484926.1 or WP_058485287.1 or WP_058485356.1 or WP_058485462.1 or WP_058486686.1 or WP_058486705.1 or WP_084757916.1 or WP_084757941.1

44. GTP amine hydrolysis (spontaneous) (GTPHs)
   GTP + H+ + H2O -> Ammonium + XTP  (cytosol)
   Genes: none (spontaneous)

45. Nucleoside triphosphate pyrophosphorylase (xtp) (NTPP11), EC 3.6.1.66
   H2O + XTP -> H+ + Diphosphate + Xanthosine 5'-phosphate  (cytosol)
   Genes: WP_058486563.1

46. Linear diguanylate phosphodiesterase (LDGUNPD)
   H2O + 5-Phosphoguanylyl(3->5)guanosine -> 2 GMP + H+  (cytosol)

47. Nucleoside-diphosphate kinase (ATP:UDP) (NDPK2), EC 2.7.4.6
   ATP + UDP <-> ADP + UTP  (cytosol)

48. Nucleoside triphosphate pyrophosphorylase (utp) (NTPP8), EC 3.6.1.8
   H2O + UTP -> H+ + Diphosphate + UMP  (cytosol)
   Genes: WP_058486508.1

49. Ribonucleoside triphosphate reductase  UTP (RNTR4), EC 1.17.4.2
   Reduced thioredoxin + UTP -> DUTP + H2O + Oxidized thioredoxin  (cytosol)
   Genes: WP_058485133.1

50. DUTP diphosphatase (DUTPDP), EC 3.6.1.23
   DUTP + H2O -> DUMP + H+ + Diphosphate  (cytosol)
   Genes: WP_058485203.1

51. 5'-nucleotidase (dUMP) (NTD1), EC 3.1.3.89
   DUMP + H2O -> Deoxyuridine + Phosphate  (cytosol)
   Genes: WP_058487013.1 or WP_084757883.1

52. Deoxyuridine kinase (ATP:Deoxyuridine) (DURIK1), EC 2.7.1.21
   ATP + Deoxyuridine -> ADP + DUMP + H+  (cytosol)
   Genes: WP_058486034.1

53. Thymidylate synthase (TMDS), EC 2.1.1.45
   DUMP + 5,10-Methylenetetrahydrofolate -> 7,8-Dihydrofolate + DTMP  (cytosol)
   Genes: WP_058485717.1

54. DTMP kinase (DTMPK), EC 2.7.4.9
   ATP + DTMP <-> ADP + DTDP  (cytosol)
   Genes: WP_058487027.1

55. Nucleoside-diphosphate kinase (ATP:dTDP) (NDPK4), EC 2.7.4.6
   ATP + DTDP <-> ADP + DTTP  (cytosol)

56. Nucleoside triphosphate pyrophosphorylase (dttp) (NTPP7), EC 3.6.1.19
   DTTP + H2O -> DTMP + H+ + Diphosphate  (cytosol)
   Genes: WP_058486508.1

57. 5'-nucleotidase (dTMP) (NTD5), EC 3.1.3.89
   DTMP + H2O -> Phosphate + Thymidine  (cytosol)
   Genes: WP_058487013.1 or WP_084757883.1

58. Thymidine kinase (ATP:thymidine) (TMDK1), EC 2.7.1.21
   ATP + Thymidine -> ADP + DTMP + H+  (cytosol)
   Genes: WP_058486034.1

59. Uridylate kinase (dUMP) (URIDK2r), EC 2.7.4.9
   ATP + DUMP <-> ADP + DUDP  (cytosol)
   Genes: WP_058485185.1 or WP_058485437.1 or WP_058487027.1

60. Nucleoside-diphosphate kinase (ATP:dUDP) (NDPK6), EC 2.7.4.6
   ATP + DUDP <-> ADP + DUTP  (cytosol)

61. Nicotinate-nucleotide adenylyltransferase (NNATr), EC 2.7.7.18
   ATP + H+ + Nicotinate D-ribonucleotide <-> Deamino-NAD+ + Diphosphate  (cytosol)
   Genes: WP_058485330.1

62. 5'-nucleotidase (CMP) (NTD4), EC 3.1.3.91
   CMP + H2O -> Cytidine + Phosphate  (cytosol)
   Genes: WP_084757883.1

63. Cytidine deaminase (CYTD), EC 3.5.4.5
   Cytidine + H+ + H2O -> Ammonium + Uridine  (cytosol)
   Genes: WP_058486953.1

64. ATP:cytidine 5'-phosphotransferase (CYTDK1), EC 2.7.1.48
   ATP + Cytidine -> ADP + CMP + H+  (cytosol)
   Genes: WP_058485092.1

65. Cytidine kinase (GTP) (CYTDK2), EC 2.7.1.48
   Cytidine + GTP -> CMP + GDP + H+  (cytosol)
   Genes: WP_058485092.1 or WP_058486357.1

66. 5'-nucleotidase (AMP) (NTD7), EC 3.1.3.5
   AMP + H2O -> Adenosine + Phosphate  (cytosol)
   Genes: WP_084757883.1

67. Adenosine deaminase (ADA), EC 3.5.4.4
   Adenosine + H+ + H2O -> Inosine + Ammonium  (cytosol)
   Genes: WP_058484964.1

68. Adenosine kinase (ADNK1), EC 2.7.1.74
   Adenosine + ATP -> ADP + AMP + H+  (cytosol)
   Genes: WP_058485946.1

69. Nucleoside-triphosphatase (GTP) (NTP3), EC 3.6.5.6
   GTP + H2O -> GDP + H+ + Phosphate  (cytosol)
   Genes: WP_058485319.1

70. Nucleoside-triphosphatase (CTP) (NTP5), EC 3.6.1.5
   CTP + H2O -> CDP + H+ + Phosphate  (cytosol)
   Genes: WP_058485319.1

71. Nucleoside triphosphate pyrophosphorylase (gtp) (NTPP2), EC 3.6.1.8
   GTP + H2O -> GMP + H+ + Diphosphate  (cytosol)
   Genes: WP_058486508.1

72. Nucleoside triphosphate pyrophosphorylase (ctp) (NTPP4), EC 3.6.1.8
   CTP + H2O -> CMP + H+ + Diphosphate  (cytosol)
   Genes: WP_058485052.1 or WP_058486508.1 or WP_058486701.1

73. Nucleoside triphosphate pyrophosphorylase (atp) (NTPP6), EC 3.6.1.8
   ATP + H2O -> AMP + H+ + Diphosphate  (cytosol)
   Genes: WP_058486508.1

74. Ribonucleoside-diphosphate reductase (ADP) (RNDR1), EC 1.17.4.1
   ADP + Reduced thioredoxin -> DADP + H2O + Oxidized thioredoxin  (cytosol)
   Genes: WP_058485801.1 or WP_058485832.1

75. Deoxyadenylate kinase (DADK), EC 2.7.4.3
   ATP + DAMP <-> ADP + DADP  (cytosol)
   Genes: WP_058485946.1

76. Ribonucleoside-diphosphate reductase (GDP) (RNDR2), EC 1.17.4.1
   GDP + Reduced thioredoxin -> DGDP + H2O + Oxidized thioredoxin  (cytosol)
   Genes: WP_058485801.1 or WP_058485832.1

77. Deoxyguanylate kinase (dGMP:ATP) (DGK1), EC 2.7.4.8
   ATP + DGMP <-> ADP + DGDP  (cytosol)
   Genes: WP_058485307.1

78. Ribonucleoside-diphosphate reductase (UDP) (RNDR4), EC 1.17.4.1
   Reduced thioredoxin + UDP -> DUDP + H2O + Oxidized thioredoxin  (cytosol)
   Genes: WP_058485801.1 or WP_058485832.1

79. Ribonucleoside triphosphate reductase  ATP (RNTR1), EC 1.17.4.2
   ATP + Reduced thioredoxin -> DATP + H2O + Oxidized thioredoxin  (cytosol)
   Genes: WP_058485133.1

80. DATP amine hydrolysis (spontaneous) (DATPHs)
   DATP + H+ + H2O -> DITP + Ammonium  (cytosol)
   Genes: none (spontaneous)

81. Nucleoside triphosphate pyrophosphorylase (ditp) (NTPP10), EC 3.6.1.66
   DITP + H2O -> DIMP + H+ + Diphosphate  (cytosol)
   Genes: WP_058486508.1 or WP_058486563.1

82. 5'-nucleotidase (dIMP) (NTD12)
   DIMP + H2O -> Deoxyinosine + Phosphate  (cytosol)

83. Nucleoside triphosphate pyrophosphorylase (datp) (NTPP5), EC 3.6.1.19
   DATP + H2O -> DAMP + H+ + Diphosphate  (cytosol)
   Genes: WP_058486508.1

84. 5'-nucleotidase (dAMP) (NTD6), EC 3.1.3.89
   DAMP + H2O -> Deoxyadenosine + Phosphate  (cytosol)
   Genes: WP_084757883.1

85. Ribonucleoside triphosphate reductase  GTP (RNTR2), EC 1.17.4.2
   GTP + Reduced thioredoxin -> DGTP + H2O + Oxidized thioredoxin  (cytosol)
   Genes: WP_058485133.1

86. Nucleoside triphosphate pyrophosphorylase (dgtp) (NTPP1), EC 3.6.1.19
   DGTP + H2O -> DGMP + H+ + Diphosphate  (cytosol)
   Genes: WP_058486508.1

87. 5'-nucleotidase (dGMP) (NTD8), EC 3.1.3.89
   DGMP + H2O -> Deoxyguanosine + Phosphate  (cytosol)
   Genes: WP_084757883.1

88. Nucleoside triphosphate tripolyhydrolase (NTPTP1), EC 3.1.5.1
   DGTP + H2O -> Deoxyguanosine + Inorganic triphosphate  (cytosol)
   Genes: WP_058486363.1

89. Ribonucleoside triphosphate reductase  CTP (RNTR3), EC 1.17.4.2
   CTP + Reduced thioredoxin -> DCTP + H2O + Oxidized thioredoxin  (cytosol)
   Genes: WP_058485133.1

90. Nucleoside triphosphate pyrophosphorylase (dctp) (NTPP3), EC 3.6.1.65
   DCTP + H2O -> DCMP + H+ + Diphosphate  (cytosol)
   Genes: WP_058485052.1 or WP_058486508.1 or WP_058486701.1

91. 5'-nucleotidase (dCMP) (NTD3), EC 3.1.3.89
   DCMP + H2O -> Deoxycytidine + Phosphate  (cytosol)
   Genes: WP_084757883.1

92. Deoxycytidine deaminase (DCYTD), EC 3.5.4.5
   Deoxycytidine + H+ + H2O -> Deoxyuridine + Ammonium  (cytosol)
   Genes: WP_058486953.1